Organism: Ectothiorhodospira BSL-9, genome GCF_001632845.1 (Gammaproteobacteria); 14 of 15 orthologous groups of one pathway present.

- AccA, Acetyl-CoA carboxylase alpha subunit (COG0825; EC 6.4.1.2): ECTOBSL9_RS12260 (WP_063465287.1, 318 aa)
  hydrogencarbonate + acetyl-CoA + ATP = malonyl-CoA + ADP + phosphate + H(+)
- AccB, Biotin carboxyl carrier protein (COG0511): ECTOBSL9_RS07305 (WP_063464510.1, 157 aa), ECTOBSL9_RS14330 (WP_063465613.1, 607 aa)
- AccC, Biotin carboxylase (COG0439; EC 6.3.4.14): ECTOBSL9_RS07300 (WP_063464509.1, 446 aa), ECTOBSL9_RS14115 (WP_063465581.1, 432 aa)
  N(6)-biotinyl-L-lysyl-[protein] + hydrogencarbonate + ATP = N(6)-carboxybiotinyl-L-lysyl-[protein] + ADP + phosphate + H(+)
- AccD, Acetyl-CoA carboxylase beta subunit (COG0777; EC 6.4.1.2): ECTOBSL9_RS10365 (WP_063464981.1, 327 aa)
  hydrogencarbonate + acetyl-CoA + ATP = malonyl-CoA + ADP + phosphate + H(+)
- FabD, Malonyl CoA-acyl carrier protein transacylase (COG0331; EC 2.3.1.39): ECTOBSL9_RS13460 (WP_063465472.1, 311 aa)
  holo-[ACP] + malonyl-CoA = malonyl-[ACP] + CoA
- FabH, 3-oxoacyl-[acyl-carrier-protein] synthase III (COG0332; EC 2.3.1.41;EC 2.3.1.180): ECTOBSL9_RS14305 (WP_063465608.1, 323 aa)
  a fatty acyl-[ACP] + malonyl-[ACP] + H(+) = a 3-oxoacyl-[ACP] + holo-[ACP] + CO2; malonyl-[ACP] + acetyl-CoA + H(+) = 3-oxobutanoyl-[ACP] + CO2 + CoA
- FabG, 3-oxoacyl-[acyl-carrier-protein] reductase (COG1028; EC 1.1.1.100): ECTOBSL9_RS01810 (WP_063463619.1, 252 aa), ECTOBSL9_RS03480 (WP_063463896.1, 288 aa), ECTOBSL9_RS05920 (WP_063464291.1, 254 aa), ECTOBSL9_RS07420 (WP_063464526.1, 231 aa), ECTOBSL9_RS09460 (WP_025282522.1, 248 aa), ECTOBSL9_RS11595 (WP_063465184.1, 235 aa), ECTOBSL9_RS13455 (WP_063465471.1, 247 aa), ECTOBSL9_RS15305 (WP_063465776.1, 248 aa)
  a (3R)-hydroxyacyl-[ACP] + NADP(+) = a 3-oxoacyl-[ACP] + NADPH + H(+)
- FabA, 3-hydroxymyristoyl/3-hydroxydecanoyl-[acyl carrier protein] dehydratase (COG0764; EC 4.2.1.59): ECTOBSL9_RS01655 (WP_063463593.1, 170 aa), ECTOBSL9_RS12210 (WP_156500119.1, 149 aa)
  a (3R)-hydroxyacyl-[ACP] = a (2E)-enoyl-[ACP] + H2O
- FabI, Enoyl-[acyl-carrier-protein] reductase (COG0623; EC 1.3.1.9): ECTOBSL9_RS00950 (WP_063463491.1, 262 aa), ECTOBSL9_RS13315 (WP_063465449.1, 258 aa)
  a 2,3-saturated acyl-[ACP] + NAD(+) = a (2E)-enoyl-[ACP] + NADH + H(+)
- FabB, 3-oxoacyl-[acyl-carrier-protein] synthase (COG0304; EC 2.3.1.41): ECTOBSL9_RS13445 (WP_063465469.1, 412 aa)
  a fatty acyl-[ACP] + malonyl-[ACP] + H(+) = a 3-oxoacyl-[ACP] + holo-[ACP] + CO2
- PaaJ, Acetyl-CoA acetyltransferase (COG0183; EC 2.3.1.9): ECTOBSL9_RS09445 (WP_063464827.1, 395 aa)
  2 acetyl-CoA = acetoacetyl-CoA + CoA
- CaiD, Enoyl-CoA hydratase/carnithine racemase (COG1024; EC 4.2.1.17;EC 4.2.1.149): ECTOBSL9_RS15710 (WP_063465846.1, 266 aa)
  (1) a 4-saturated-(3S)-3-hydroxyacyl-CoA = a (3E)-enoyl-CoA + H2O. (2) a (3S)-3-hydroxyacyl-CoA = a (2E)-enoyl-CoA + H2O; (R)-carnitinyl-CoA = crotonobetainyl-CoA + H2O
- CaiA, Acyl-CoA dehydrogenase (COG1960; EC 1.3.99.-): ECTOBSL9_RS15700 (WP_063465844.1, 388 aa)
- AcpP, Acyl carrier protein (COG0236): ECTOBSL9_RS07690 (WP_063466082.1, 82 aa), ECTOBSL9_RS07705 (WP_063464572.1, 98 aa), ECTOBSL9_RS13450 (WP_063465470.1, 80 aa), ECTOBSL9_RS15585 (WP_063465825.1, 882 aa)
Not found in this genome: FadB (COG1250)

Pathway or system: Fatty acids biosynthesis.
